N-acetylneuraminate degradation in Lacibacter sediminis

Class: Amino-sugar metabolism. Proteins placed by automatic annotation (unreviewed entries).

Sub-pathway: D-fructose 6-phosphate from N-acetylneuraminate
Step 5 of 5: glucosamine-6-phosphate deaminase (EC 3.5.99.6). Genes: nagB (H4075_10115, A0A7G5XLZ7)
  alpha-D-glucosamine 6-phosphate + H2O = beta-D-fructose 6-phosphate + NH4(+) [RHEA:12172]
